Protein lipoylation via endogenous pathway in Micromonospora cremea

Class: Protein modification. Proteins placed by automatic annotation (unreviewed entries).

Sub-pathway: protein N(6)-(lipoyl)lysine from octanoyl-[acyl-carrier-protein]
Step 1 of 2: lipoyl(octanoyl) transferase (EC 2.3.1.181). Genes: lipB (SAMN04489832_3124, A0A1N5YQS0)
  octanoyl-[ACP] + L-lysyl-[protein] = N(6)-octanoyl-L-lysyl-[protein] + holo-[ACP] + H(+) [RHEA:17665]
Step 2 of 2: lipoyl synthase (EC 2.8.1.8). Genes: lipA (SAMN04489832_3126, A0A1N5YPV4)
  [[Fe-S] cluster scaffold protein carrying a second [4Fe-4S](2+) cluster] + N(6)-octanoyl-L-lysyl-[protein] + 2 oxidized [2Fe-2S]-[ferredoxin] + 2 S-adenosyl-L-methionine + 4 H(+) = [[Fe-S] cluster scaffold protein] + N(6)-[(R)-dihydrolipoyl]-L-lysyl-[protein] + 4 Fe(3+) + 2 hydrogen sulfide + 2 5'-deoxyadenosine + 2 L-methionine + 2 reduced [2Fe-2S]-[ferredoxin] [RHEA:16585]
